Organism: Colletotrichum asianum. Proteins placed by automatic annotation (unreviewed entries).

Sub-pathway: (R)-mevalonate from acetyl-CoA
Step 3 of 3: hydroxymethylglutaryl-CoA reductase (NADPH) (EC 1.1.1.34). Genes: GQ607_012318 (A0A8H3ZLW8)
  (R)-mevalonate + 2 NADP(+) + CoA = (3S)-3-hydroxy-3-methylglutaryl-CoA + 2 NADPH + 2 H(+) [RHEA:15989]

Pathway: (R)-mevalonate biosynthesis (metabolic intermediate biosynthesis) in Colletotrichum asianum.
